2-deoxy-D-ribose 1-phosphate degradation in Paenibacillus hemerocallicola

Class: Carbohydrate degradation. Proteins placed by automatic annotation (unreviewed entries).

Sub-pathway: D-glyceraldehyde 3-phosphate and acetaldehyde from 2-deoxy-alpha-D-ribose 1-phosphate
Step 2 of 2: deoxyribose-phosphate aldolase (EC 4.1.2.4). Genes: deoC (FE784_21840, A0A5C4T4X6)
  2-deoxy-D-ribose 5-phosphate = D-glyceraldehyde 3-phosphate + acetaldehyde [RHEA:12821]
